Tricarboxylic acid cycle in Euzebya pacifica

Class: Carbohydrate metabolism. Proteins placed by automatic annotation (unreviewed entries).

Sub-pathway: (S)-malate from fumarate
Step 1 of 1: fumarate hydratase (EC 4.2.1.2). Genes: fumC (DVS28_a3932, A0A346Y2A7)
  (S)-malate = fumarate + H2O [RHEA:12460]

Sub-pathway: isocitrate from oxaloacetate
Step 1 of 2: citrate synthase (unknown stereospecificity) (EC 2.3.3.16); citrate (Si)-synthase (EC 2.3.3.1). Genes: DVS28_a3041 (A0A346XZS3)
  oxaloacetate + acetyl-CoA + H2O = citrate + CoA + H(+) [RHEA:16845]
Step 2 of 2: aconitate hydratase (EC 4.2.1.3). Genes: DVS28_a3224 (A0A346Y0A2)
  citrate = D-threo-isocitrate [RHEA:10336]

Sub-pathway: succinyl-CoA from 2-oxoglutarate (dehydrogenase route)
Step 1 of 1: dihydrolipoyllysine-residue succinyltransferase (EC 2.3.1.61); oxoglutarate dehydrogenase (succinyl-transferring) (EC 1.2.4.2). Genes: DVS28_a4411 (A0A346Y3M9)
  N(6)-[(R)-dihydrolipoyl]-L-lysyl-[protein] + succinyl-CoA = N(6)-[(R)-S(8)-succinyldihydrolipoyl]-L-lysyl-[protein] + CoA [RHEA:15213]
  N(6)-[(R)-lipoyl]-L-lysyl-[protein] + 2-oxoglutarate + H(+) = N(6)-[(R)-S(8)-succinyldihydrolipoyl]-L-lysyl-[protein] + CO2 [RHEA:12188]

Sub-pathway: succinate from succinyl-CoA (ligase route)
Step 1 of 1: succinate--CoA ligase (ADP-forming) (EC 6.2.1.5); succinate--CoA ligase (GDP-forming) (EC 6.2.1.4). Genes: sucC (DVS28_a0815, A0A346XTG9), sucD (DVS28_a0816, A0A346XTH0)
  succinate + ATP + CoA = succinyl-CoA + ADP + phosphate [RHEA:17661]
  GTP + succinate + CoA = succinyl-CoA + GDP + phosphate [RHEA:22120]
